AGORA2 Faecalibacterium prausnitzii ERR1022327: Fatty acid synthesis
Organism: Faecalibacterium prausnitzii ERR1022327
106 reactions and 10 genes.

- 10-methyl-undecanoyl-ACP + H+ + Malonyl-[acyl-carrier protein] => 12-methyl-3-oxo-tridecanoyl-ACP + acyl carrier protein + CO2 in the cytosol. 10-methyl-undecanoyl-ACPmalonyl-[acyl-carrier-protein] C-acyltransferase (decarboxylating) (EC 2.3.1.41), encoded by ERR1022327.contigs.RAST.CDS.314 and ERR1022327.contigs.RAST.CDS.309.
- 12-methyl-3-oxo-tridecanoyl-ACP + H+ + NADPH <=> 12-methyl-3-hydroxy-tridecanoyl-ACP + NADP+ in the cytosol. 12-methyl-3-oxo-tridecanoyl-ACPNADP+ oxidoreductase (EC 1.1.1.100), encoded by ERR1022327.contigs.RAST.CDS.196 or ERR1022327.contigs.RAST.CDS.313 or ERR1022327.contigs.RAST.CDS.2390 or ERR1022327.contigs.RAST.CDS.427 or ERR1022327.contigs.RAST.CDS.426.
- 12-methyl-tridecanoyl-ACP + H+ + Malonyl-[acyl-carrier protein] => 14-methyl-3-oxo-pentadecanoyl-ACP + acyl carrier protein + CO2 in the cytosol. 12-methyl-tridecanoyl-ACPmalonyl-[acyl-carrier-protein] C-acyltransferase (decarboxylating) (EC 2.3.1.41), encoded by ERR1022327.contigs.RAST.CDS.314 and ERR1022327.contigs.RAST.CDS.309.
- 14-methyl-3-oxo-pentadecanoyl-ACP + H+ + NADPH <=> 14-methyl-3-hydroxy-pentadecanoyl-ACP + NADP+ in the cytosol. 14-methyl-3-oxo-pentadecanoyl-ACPNADP+ oxidoreductase (EC 1.1.1.100), encoded by ERR1022327.contigs.RAST.CDS.426 or ERR1022327.contigs.RAST.CDS.427 or ERR1022327.contigs.RAST.CDS.2390 or ERR1022327.contigs.RAST.CDS.313 or ERR1022327.contigs.RAST.CDS.196.
- 2-methylpropionyl-ACP,isobutyryl-ACP + H+ + Malonyl-[acyl-carrier protein] => 4-methyl-3-oxo-pentanoyl-ACP + acyl carrier protein + CO2 in the cytosol. 2-methylpropionyl-ACPmalonyl-[acyl-carrier-protein] C-acyltransferase (decarboxylating) (EC 2.3.1.41), encoded by ERR1022327.contigs.RAST.CDS.309 and ERR1022327.contigs.RAST.CDS.314.
- 4-methyl-3-oxo-pentanoyl-ACP + H+ + NADPH <=> 4-methyl-3-hydroxy-pentanoyl-ACP + NADP+ in the cytosol. 4-methyl-3-oxo-pentanoyl-ACPNADP+ oxidoreductase (EC 1.1.1.100), encoded by ERR1022327.contigs.RAST.CDS.427 or ERR1022327.contigs.RAST.CDS.426 or ERR1022327.contigs.RAST.CDS.2390 or ERR1022327.contigs.RAST.CDS.313 or ERR1022327.contigs.RAST.CDS.196.
- 3-methylbutanoyl-ACP,isovaleryl-ACP + H+ + Malonyl-[acyl-carrier protein] => 5-methyl-3-oxo-hexanoyl-ACP + acyl carrier protein + CO2 in the cytosol. 3-methylbutanoyl-ACPmalonyl-[acyl-carrier-protein] C-acyltransferase (decarboxylating) (EC 2.3.1.41), encoded by ERR1022327.contigs.RAST.CDS.309 and ERR1022327.contigs.RAST.CDS.314.
- 5-methyl-3-oxo-hexanoyl-ACP + H+ + NADPH <=> 5-methyl-3-hydroxy-hexanoyl-ACP + NADP+ in the cytosol. 5-methyl-3-oxo-hexanoyl-ACPNADP+ oxidoreductase (EC 1.1.1.100), encoded by ERR1022327.contigs.RAST.CDS.313 or ERR1022327.contigs.RAST.CDS.196 or ERR1022327.contigs.RAST.CDS.427 or ERR1022327.contigs.RAST.CDS.426 or ERR1022327.contigs.RAST.CDS.2390.
- 5-methyl-3-hydroxy-hexanoyl-ACP => 5-methyl-trans-hex-2-enoyl-ACP + H2O in the cytosol. 5-methyl-3-hydroxy-hexanoyl-ACP hydro-lyase (EC 4.2.1.59), no gene assigned.
- 5-methyl-trans-hex-2-enoyl-ACP + H+ + NADPH => 5-methyl-hexanoyl-ACP + NADP+ in the cytosol. 5mthex2eACP[c][e]:nad[c]P+ oxidoreductase (A-specific) (EC 1.3.1.10), no gene assigned.
- 5-methyl-hexanoyl-ACP + H+ + Malonyl-[acyl-carrier protein] => 7-methyl-3-oxo-octanoyl-ACP + acyl carrier protein + CO2 in the cytosol. 5-methyl-hexanoyl-ACPmalonyl-[acyl-carrier-protein] C-acyltransferase (decarboxylating) (EC 2.3.1.41), encoded by ERR1022327.contigs.RAST.CDS.309 and ERR1022327.contigs.RAST.CDS.314.
- 7-methyl-3-oxo-octanoyl-ACP + H+ + NADPH <=> 7-methyl-3-hydroxy-octanoyl-ACP + NADP+ in the cytosol. 7-methyl-3-oxo-octanoyl-ACPNADP+ oxidoreductase (EC 1.1.1.100), encoded by ERR1022327.contigs.RAST.CDS.196 or ERR1022327.contigs.RAST.CDS.313 or ERR1022327.contigs.RAST.CDS.2390 or ERR1022327.contigs.RAST.CDS.427 or ERR1022327.contigs.RAST.CDS.426.
- 7-methyl-3-hydroxy-octanoyl-ACP => 7-methyl-trans-oct-2-enoyl-ACP + H2O in the cytosol. 7-methyl-3-hydroxy-octanoyl-ACP hydro-lyase (EC 4.2.1.59), no gene assigned.
- 7-methyl-trans-oct-2-enoyl-ACP + H+ + NADPH => 7-methyl-octanoyl-ACP + NADP+ in the cytosol. 7mtoct2eACP[c][e]:nad[c]P+ oxidoreductase (A-specific) (EC 1.3.1.10), no gene assigned.
- 7-methyl-octanoyl-ACP + H+ + Malonyl-[acyl-carrier protein] => 9-methyl-3-oxo-decanoyl-ACP + acyl carrier protein + CO2 in the cytosol. 7-methyl-octanoyl-ACPmalonyl-[acyl-carrier-protein] C-acyltransferase (decarboxylating) (EC 2.3.1.41), encoded by ERR1022327.contigs.RAST.CDS.314 and ERR1022327.contigs.RAST.CDS.309.
- 9-methyl-3-oxo-decanoyl-ACP + H+ + NADPH <=> 9-methyl-3-hydroxy-decanoyl-ACP + NADP+ in the cytosol. 9-methyl-3-oxo-decanoyl-ACPNADP+ oxidoreductase (EC 1.1.1.100), encoded by ERR1022327.contigs.RAST.CDS.313 or ERR1022327.contigs.RAST.CDS.196 or ERR1022327.contigs.RAST.CDS.426 or ERR1022327.contigs.RAST.CDS.427 or ERR1022327.contigs.RAST.CDS.2390.
- 9-methyl-3-hydroxy-decanoyl-ACP => 9-methyl-trans-dec-2-enoyl-ACP + H2O in the cytosol. 9-methyl-3-hydroxy-decanoyl-ACP hydro-lyase (EC 4.2.1.59), no gene assigned.
- 9-methyl-trans-dec-2-enoyl-ACP + H+ + NADH => 9-methyl-decanoyl-ACP + NAD+ in the cytosol. 9-methyl-trans-dec-2-enoyl-ACPNAD+ oxidoreductase (A-specific) (EC 1.3.1.9), no gene assigned.
- 9-methyl-decanoyl-ACP + H+ + Malonyl-[acyl-carrier protein] => 11-methyl-3-oxo-dodecanoyl-ACP + acyl carrier protein + CO2 in the cytosol. 9-methyl-decanoyl-ACPmalonyl-[acyl-carrier-protein] C-acyltransferase (decarboxylating) (EC 2.3.1.41), encoded by ERR1022327.contigs.RAST.CDS.309 and ERR1022327.contigs.RAST.CDS.314.
- 11-methyl-3-oxo-dodecanoyl-ACP + H+ + NADPH <=> 11-methyl-3-hydroxy-dodecanoyl-ACP + NADP+ in the cytosol. 11-methyl-3-oxo-dodecanoyl-ACPNADP+ oxidoreductase (EC 1.1.1.100), encoded by ERR1022327.contigs.RAST.CDS.196 or ERR1022327.contigs.RAST.CDS.313 or ERR1022327.contigs.RAST.CDS.2390 or ERR1022327.contigs.RAST.CDS.427 or ERR1022327.contigs.RAST.CDS.426.
- 11-methyl-3-hydroxy-dodecanoyl-ACP => 11-methyl-trans-dodec-2-enoyl-ACP + H2O in the cytosol. 11-methyl-3-hydroxy-dodecanoyl-ACP hydro-lyase (EC 4.2.1.59), no gene assigned.
- 11-methyl-trans-dodec-2-enoyl-ACP + H+ + NADPH => 11-methyl-dodecanoyl-ACP + NADP+ in the cytosol. 11mtddec2eACP[c][e]:nad[c]P+ oxidoreductase (A-specific) (EC 1.3.1.10), no gene assigned.
- 11-methyl-dodecanoyl-ACP + H+ + Malonyl-[acyl-carrier protein] => 13-methyl-3-oxo-tetra-decanoyl-ACP + acyl carrier protein + CO2 in the cytosol. 11-methyl-dodecanoyl-ACPmalonyl-[acyl-carrier-protein] C-acyltransferase (decarboxylating) (EC 2.3.1.41), encoded by ERR1022327.contigs.RAST.CDS.309 and ERR1022327.contigs.RAST.CDS.314.
- 13-methyl-3-oxo-tetra-decanoyl-ACP + H+ + NADPH <=> 13-methyl-3-hydroxy-tetra-decanoyl-ACP + NADP+ in the cytosol. 13-methyl-3-oxo-tetra-decanoyl-ACPNADP+ oxidoreductase (EC 1.1.1.100), encoded by ERR1022327.contigs.RAST.CDS.196 or ERR1022327.contigs.RAST.CDS.313 or ERR1022327.contigs.RAST.CDS.2390 or ERR1022327.contigs.RAST.CDS.427 or ERR1022327.contigs.RAST.CDS.426.
- 13-methyl-3-hydroxy-tetra-decanoyl-ACP => 13-methyl-trans-tetra-dec-2-enoyl-ACP + H2O in the cytosol. 13-methyl-3-hydroxy-tetra-decanoyl-ACP hydro-lyase (EC 4.2.1.59), no gene assigned.
- 13-methyl-trans-tetra-dec-2-enoyl-ACP + H+ + NADPH => 13-methyl-tetra-decanoyl-ACP + NADP+ in the cytosol. 13mtmrs2eACP[c][e]:nad[c]P+ oxidoreductase (A-specific) (EC 1.3.1.10), no gene assigned.
- 13-methyl-tetra-decanoyl-ACP + H+ + Malonyl-[acyl-carrier protein] => 15-methyl-3-oxo-hexa-decanoyl-ACP + acyl carrier protein + CO2 in the cytosol. 13-methyl-tetra-decanoyl-ACPmalonyl-[acyl-carrier-protein] C-acyltransferase (decarboxylating) (EC 2.3.1.41), encoded by ERR1022327.contigs.RAST.CDS.309 and ERR1022327.contigs.RAST.CDS.314.
- 15-methyl-3-oxo-hexa-decanoyl-ACP + H+ + NADPH <=> 15-methyl-3-hydroxy-hexa-decanoyl-ACP + NADP+ in the cytosol. 15-methyl-3-oxo-hexa-decanoyl-ACPNADP+ oxidoreductase (EC 1.1.1.100), encoded by ERR1022327.contigs.RAST.CDS.426 or ERR1022327.contigs.RAST.CDS.427 or ERR1022327.contigs.RAST.CDS.2390 or ERR1022327.contigs.RAST.CDS.313 or ERR1022327.contigs.RAST.CDS.196.
- 15-methyl-3-hydroxy-hexa-decanoyl-ACP => 15-methyl-trans-hexa-dec-2-enoyl-ACP + H2O in the cytosol. 15-methyl-3-hydroxy-hexa-decanoyl-ACP hydro-lyase (EC 4.2.1.59), no gene assigned.
- 15-methyl-trans-hexa-dec-2-enoyl-ACP + H+ + NADPH => 15-methyl-hexa-decanoyl-ACP + NADP+ in the cytosol. 15mtpalm2eACP[c][e]:nad[c]P+ oxidoreductase (A-specific) (EC 1.3.1.10), no gene assigned.
- 2-methylbutanoyl-ACP,2-methylbutyryl-ACP + H+ + Malonyl-[acyl-carrier protein] => 4-methyl-3-oxo-hexanoyl-ACP + acyl carrier protein + CO2 in the cytosol. 4-methyl-3-oxo-hexanoyl-ACPmalonyl-[acyl-carrier-protein] C-acyltransferase (decarboxylating) (EC 2.3.1.41), encoded by ERR1022327.contigs.RAST.CDS.314 and ERR1022327.contigs.RAST.CDS.309.
- 4-methyl-3-oxo-hexanoyl-ACP + H+ + NADPH <=> 4-methyl-3-hydroxy-hexanoyl-ACP + NADP+ in the cytosol. 4-methyl-3-oxo-hexanoyl-ACPNADP+ oxidoreductase (EC 1.1.1.100), encoded by ERR1022327.contigs.RAST.CDS.427 or ERR1022327.contigs.RAST.CDS.426 or ERR1022327.contigs.RAST.CDS.2390 or ERR1022327.contigs.RAST.CDS.313 or ERR1022327.contigs.RAST.CDS.196.
- 4-methyl-3-hydroxy-hexanoyl-ACP => 4-methyl-trans-hex-2-enoyl-ACP + H2O in the cytosol. 4-methyl-3-hydroxy-hexanoyl-ACP hydro-lyase (EC 4.2.1.59), no gene assigned.
- 4-methyl-trans-hex-2-enoyl-ACP + H+ + NADPH => 4-methyl-hexanoyl-ACP + NADP+ in the cytosol. 4mthex2eACP[c][e]:nad[c]P+ oxidoreductase (A-specific) (EC 1.3.1.10), no gene assigned.
- 4-methyl-hexanoyl-ACP + H+ + Malonyl-[acyl-carrier protein] => 6-methyl-3-oxo-octanoyl-ACP + acyl carrier protein + CO2 in the cytosol. 4-methyl-hexanoyl-ACPmalonyl-[acyl-carrier-protein] C-acyltransferase (decarboxylating) (EC 2.3.1.41), encoded by ERR1022327.contigs.RAST.CDS.314 and ERR1022327.contigs.RAST.CDS.309.
- 6-methyl-3-oxo-octanoyl-ACP + H+ + NADPH <=> 6-methyl-3-hydroxy-octanoyl-ACP + NADP+ in the cytosol. 6-methyl-3-oxo-octanoyl-ACPNADP+ oxidoreductase (EC 1.1.1.100), encoded by ERR1022327.contigs.RAST.CDS.196 or ERR1022327.contigs.RAST.CDS.313 or ERR1022327.contigs.RAST.CDS.2390 or ERR1022327.contigs.RAST.CDS.426 or ERR1022327.contigs.RAST.CDS.427.
- 6-methyl-3-hydroxy-octanoyl-ACP => 6-methyl-trans-oct-2-enoyl-ACP + H2O in the cytosol. 6-methyl-3-hydroxy-octanoyl-ACP hydro-lyase (EC 4.2.1.59), no gene assigned.
- 6-methyl-trans-oct-2-enoyl-ACP + H+ + NADH => 6-methyl-octanoyl-ACP + NAD+ in the cytosol. 6-methyl-trans-oct-2-enoyl-ACPNAD+ oxidoreductase (A-specific) (EC 1.3.1.9), no gene assigned.
- 6-methyl-octanoyl-ACP + H+ + Malonyl-[acyl-carrier protein] => 8-methyl-3-oxo-decanoyl-ACP + acyl carrier protein + CO2 in the cytosol. 6-methyl-octanoyl-ACPmalonyl-[acyl-carrier-protein] C-acyltransferase (decarboxylating) (EC 2.3.1.41), encoded by ERR1022327.contigs.RAST.CDS.314 and ERR1022327.contigs.RAST.CDS.309.
- 8-methyl-3-oxo-decanoyl-ACP + H+ + NADPH <=> 8-methyl-3-hydroxy-decanoyl-ACP + NADP+ in the cytosol. 8-methyl-3-oxo-decanoyl-ACPNADP+ oxidoreductase (EC 1.1.1.100), encoded by ERR1022327.contigs.RAST.CDS.196 or ERR1022327.contigs.RAST.CDS.313 or ERR1022327.contigs.RAST.CDS.2390 or ERR1022327.contigs.RAST.CDS.427 or ERR1022327.contigs.RAST.CDS.426.
- 8-methyl-3-hydroxy-decanoyl-ACP => 8-methyl-trans-dec-2-enoyl-ACP + H2O in the cytosol. 8-methyl-3-hydroxy-decanoyl-ACP hydro-lyase (EC 4.2.1.59), no gene assigned.
- 8-methyl-trans-dec-2-enoyl-ACP + H+ + NADH => 8-methyl-decanoyl-ACP + NAD+ in the cytosol. 8-methyl-trans-dec-2-enoyl-ACPNAD+ oxidoreductase (A-specific) (EC 1.3.1.9), no gene assigned.
- 8-methyl-decanoyl-ACP + H+ + Malonyl-[acyl-carrier protein] => 10-methyl-3-oxo-dodecanoyl-ACP + acyl carrier protein + CO2 in the cytosol. 8-methyl-decanoyl-ACPmalonyl-[acyl-carrier-protein] C-acyltransferase (decarboxylating) (EC 2.3.1.41), encoded by ERR1022327.contigs.RAST.CDS.314 and ERR1022327.contigs.RAST.CDS.309.
- 10-methyl-3-oxo-dodecanoyl-ACP + H+ + NADPH <=> 10-methyl-3-hydroxy-dodecanoyl-ACP + NADP+ in the cytosol. 10-methyl-3-oxo-dodecanoyl-ACPNADP+ oxidoreductase (EC 1.1.1.100), encoded by ERR1022327.contigs.RAST.CDS.426 or ERR1022327.contigs.RAST.CDS.427 or ERR1022327.contigs.RAST.CDS.2390 or ERR1022327.contigs.RAST.CDS.313 or ERR1022327.contigs.RAST.CDS.196.
- 10-methyl-3-hydroxy-dodecanoyl-ACP => 10-methyl-trans-dodec-2-enoyl-ACP + H2O in the cytosol. 10-methyl-3-hydroxy-dodecanoyl-ACP hydro-lyase (EC 4.2.1.59), no gene assigned.
- 10-methyl-trans-dodec-2-enoyl-ACP + H+ + NADPH => 10-methyl-dodecanoyl-ACP + NADP+ in the cytosol. 10mtddec2eACP[c][e]:nad[c]P+ oxidoreductase (A-specific) (EC 1.3.1.10), no gene assigned.
- 10-methyl-dodecanoyl-ACP + H+ + Malonyl-[acyl-carrier protein] => 12-methyl-3-oxo-tetra-decanoyl-ACP + acyl carrier protein + CO2 in the cytosol. 10-methyl-dodecanoyl-ACPmalonyl-[acyl-carrier-protein] C-acyltransferase (decarboxylating) (EC 2.3.1.41), encoded by ERR1022327.contigs.RAST.CDS.309 and ERR1022327.contigs.RAST.CDS.314.
- 12-methyl-3-oxo-tetra-decanoyl-ACP + H+ + NADPH <=> 12-methyl-3-hydroxy-tetra-decanoyl-ACP + NADP+ in the cytosol. 12-methyl-3-oxo-tetra-decanoyl-ACPNADP+ oxidoreductase (EC 1.1.1.100), encoded by ERR1022327.contigs.RAST.CDS.196 or ERR1022327.contigs.RAST.CDS.313 or ERR1022327.contigs.RAST.CDS.2390 or ERR1022327.contigs.RAST.CDS.427 or ERR1022327.contigs.RAST.CDS.426.
- 12-methyl-3-hydroxy-tetra-decanoyl-ACP => 12-methyl-trans-tetra-dec-2-enoyl-ACP + H2O in the cytosol. 12-methyl-3-hydroxy-tetra-decanoyl-ACP hydro-lyase (EC 4.2.1.59), no gene assigned.
- 12-methyl-trans-tetra-dec-2-enoyl-ACP + H+ + NADPH => 12-methyl-tetra-decanoyl-ACP + NADP+ in the cytosol. 12mtmrs2eACP[c][e]:nad[c]P+ oxidoreductase (A-specific) (EC 1.3.1.10), no gene assigned.
- 12-methyl-tetra-decanoyl-ACP + H+ + Malonyl-[acyl-carrier protein] => 14-methyl-3-oxo-hexa-decanoyl-ACP + acyl carrier protein + CO2 in the cytosol. 12-methyl-tetra-decanoyl-ACPmalonyl-[acyl-carrier-protein] C-acyltransferase (decarboxylating) (EC 2.3.1.41), encoded by ERR1022327.contigs.RAST.CDS.309 and ERR1022327.contigs.RAST.CDS.314.
- 14-methyl-3-oxo-hexa-decanoyl-ACP + H+ + NADPH <=> 14-methyl-3-hydroxy-hexa-decanoyl-ACP + NADP+ in the cytosol. 14-methyl-3-oxo-hexa-decanoyl-ACPNADP+ oxidoreductase (EC 1.1.1.100), encoded by ERR1022327.contigs.RAST.CDS.427 or ERR1022327.contigs.RAST.CDS.426 or ERR1022327.contigs.RAST.CDS.2390 or ERR1022327.contigs.RAST.CDS.313 or ERR1022327.contigs.RAST.CDS.196.
- 14-methyl-3-hydroxy-hexa-decanoyl-ACP => 14-methyl-trans-hexa-dec-2-enoyl-ACP + H2O in the cytosol. 14-methyl-3-hydroxy-hexa-decanoyl-ACP hydro-lyase (EC 4.2.1.59), no gene assigned.
- 14-methyl-trans-hexa-dec-2-enoyl-ACP + H+ + NADPH => 14-methyl-hexa-decanoyl-ACP + NADP+ in the cytosol. 14mtpalm2eACP[c][e]:nad[c]P+ oxidoreductase (A-specific) (EC 1.3.1.10), no gene assigned.
- 4-methyl-pentanoyl-ACP + H+ + Malonyl-[acyl-carrier protein] => 6-methyl-3-oxo-heptanoyl-ACP + acyl carrier protein + CO2 in the cytosol. 4-methyl-pentanoyl-ACPmalonyl-[acyl-carrier-protein] C-acyltransferase (decarboxylating) (EC 2.3.1.41), encoded by ERR1022327.contigs.RAST.CDS.314 and ERR1022327.contigs.RAST.CDS.309.
- 6-methyl-3-oxo-heptanoyl-ACP + H+ + NADPH <=> 6-methyl-3-hydroxy-heptanoyl-ACP + NADP+ in the cytosol. 6-methyl-3-oxo-heptanoyl-ACPNADP+ oxidoreductase (EC 1.1.1.100), encoded by ERR1022327.contigs.RAST.CDS.313 or ERR1022327.contigs.RAST.CDS.196 or ERR1022327.contigs.RAST.CDS.427 or ERR1022327.contigs.RAST.CDS.426 or ERR1022327.contigs.RAST.CDS.2390.
- 6-methyl-heptanoyl-ACP + H+ + Malonyl-[acyl-carrier protein] => 8-methyl-3-oxo-nonanoyl-ACP + acyl carrier protein + CO2 in the cytosol. 6-methyl-heptanoyl-ACPmalonyl-[acyl-carrier-protein] C-acyltransferase (decarboxylating) (EC 2.3.1.41), encoded by ERR1022327.contigs.RAST.CDS.309 and ERR1022327.contigs.RAST.CDS.314.
- 8-methyl-3-oxo-nonanoyl-ACP + H+ + NADPH <=> 8-methyl-3-hydroxy-nonanoyl-ACP + NADP+ in the cytosol. 8-methyl-3-oxo-nonanoyl-ACPNADP+ oxidoreductase (EC 1.1.1.100), encoded by ERR1022327.contigs.RAST.CDS.196 or ERR1022327.contigs.RAST.CDS.313 or ERR1022327.contigs.RAST.CDS.2390 or ERR1022327.contigs.RAST.CDS.426 or ERR1022327.contigs.RAST.CDS.427.
- 8-methyl-nonanoyl-ACP + H+ + Malonyl-[acyl-carrier protein] => 10-methyl-3-oxo-undecanoyl-ACP + acyl carrier protein + CO2 in the cytosol. 8-methyl-nonanoyl-ACPmalonyl-[acyl-carrier-protein] C-acyltransferase (decarboxylating) (EC 2.3.1.41), encoded by ERR1022327.contigs.RAST.CDS.309 and ERR1022327.contigs.RAST.CDS.314.
- 10-methyl-3-oxo-undecanoyl-ACP + H+ + NADPH <=> 10-methyl-3-hydroxy-undecanoyl-ACP + NADP+ in the cytosol. 10-methyl-3-oxo-undecanoyl-ACPNADP+ oxidoreductase (EC 1.1.1.100), encoded by ERR1022327.contigs.RAST.CDS.313 or ERR1022327.contigs.RAST.CDS.196 or ERR1022327.contigs.RAST.CDS.427 or ERR1022327.contigs.RAST.CDS.426 or ERR1022327.contigs.RAST.CDS.2390.
- (R)-3-hydroxybutanoyl-CoA(4-) <=> crotonoyl-CoA(4-) + H2O in the cytosol. 3-hydroxyacyl-CoA ((R)-3-hydroxybutanoyl-CoA) (EC 4.2.1.55), encoded by ERR1022327.contigs.RAST.CDS.2556.
- (S)-3-hydroxybutanoyl-CoA(4-) <=> crotonoyl-CoA(4-) + H2O in the cytosol. 3-hydroxyacyl-CoA dehydratase (3-hydroxybutanoyl-CoA) (EC 4.2.1.17), no gene assigned.
- ATP + CoA + tetradecanoate (n-C14:0) => AMP + Diphosphate + Tetradecanoyl-CoA (n-C14:0CoA) in the cytosol. Fatty-Acid- Coenzyme A Ligase (Tetradecanoate) (EC 6.2.1.3), encoded by ERR1022327.contigs.RAST.CDS.1852 or ERR1022327.contigs.RAST.CDS.1040.
- ATP + CoA + Hexadecanoate (n-C16:0) => AMP + Palmitoyl-CoA (n-C16:0CoA) + Diphosphate in the cytosol. C160 Fatty Acid Activation (EC 6.2.1.3), encoded by ERR1022327.contigs.RAST.CDS.1852 or ERR1022327.contigs.RAST.CDS.1040.
- ATP + CoA + Hexadecenoate (n-C16:1) <=> AMP + Hexadecenoyl-CoA (n-C16:1CoA) + Diphosphate in the cytosol. Fatty-Acid- Coenzyme A Ligase (Hexadecenoate), encoded by ERR1022327.contigs.RAST.CDS.1040 or ERR1022327.contigs.RAST.CDS.1852.
- ATP + CoA + octadecanoate (n-C18:0) => AMP + Diphosphate + Stearoyl-CoA (n-C18:0CoA) in the cytosol. C180 Fatty Acid Activation (EC 6.2.1.3), encoded by ERR1022327.contigs.RAST.CDS.1040 or ERR1022327.contigs.RAST.CDS.1852.
- ATP + CoA + octadecenoate (n-C18:1) => AMP + Octadecenoyl-CoA (n-C18:1CoA) + Diphosphate in the cytosol. C181 Fatty Acid Activation (EC 6.2.1.3), encoded by ERR1022327.contigs.RAST.CDS.1852 or ERR1022327.contigs.RAST.CDS.1040.
- ATP + CoA + Fatty acid (Anteiso-C15:0) <=> fa4coa,Anteiso-C15:0 CoA Anteisopentadecanoyl-CoA + AMP + Diphosphate in the cytosol. fatty-acid--CoA ligase (ANTEISO15) (EC 6.2.1.3), encoded by ERR1022327.contigs.RAST.CDS.1852 or ERR1022327.contigs.RAST.CDS.1040.
- ATP + CoA + Fatty acid (Anteiso-C17:0) <=> fa12coa,Anteiso-C17:0 CoA Anteisoheptadecanoyl-CoA + AMP + Diphosphate in the cytosol. fatty-acid--CoA ligase (ANTEISO17) (EC 6.2.1.3), encoded by ERR1022327.contigs.RAST.CDS.1040 or ERR1022327.contigs.RAST.CDS.1852.
- ATP + CoA + Fatty acid (Iso-C14:0) <=> AMP + fa1coa,Iso-C14:0 CoA Isotetradecanoyl-CoA + Diphosphate in the cytosol. fatty-acid--CoA ligase (ISO14) (EC 6.2.1.3), encoded by ERR1022327.contigs.RAST.CDS.1040 or ERR1022327.contigs.RAST.CDS.1852.
- ATP + CoA + Fatty acid (Iso-C15:0) <=> AMP + fa3coa,Iso-C15:0 CoA Isopentadecanoyl-CoA + Diphosphate in the cytosol. fatty-acid--CoA ligase (ISO15) (EC 6.2.1.3), encoded by ERR1022327.contigs.RAST.CDS.1040 or ERR1022327.contigs.RAST.CDS.1852.
- ATP + CoA + Fatty acid (iso-C16:0) <=> AMP + fa6coa,Iso-C16:0 CoA Isohexadecanoyl-CoA + Diphosphate in the cytosol. fatty-acid--CoA ligase (ISO16) (EC 6.2.1.3), encoded by ERR1022327.contigs.RAST.CDS.1852 or ERR1022327.contigs.RAST.CDS.1040.
- ATP + CoA + Fatty acid (Iso-C17:0) <=> AMP + fa11coa, Iso-C17:0 CoA Isoheptadecanoyl-CoA + Diphosphate in the cytosol. fatty-acid--CoA ligase (ISO17) (EC 6.2.1.3), encoded by ERR1022327.contigs.RAST.CDS.1852 or ERR1022327.contigs.RAST.CDS.1040.
- Acetoacetyl-CoA + H+ + NADH <=> (S)-3-hydroxybutanoyl-CoA(4-) + NAD+ in the cytosol. 3-hydroxyacyl-CoA dehydrogenase (acetoacetyl-CoA) (EC 1.1.1.35), no gene assigned.
- Acetyl-ACP + H+ + Malonyl-[acyl-carrier protein] => acyl carrier protein + Acetoacetyl-ACP + CO2 in the cytosol. beta-ketoacyl-ACP synthase (EC 2.3.1.41), encoded by ERR1022327.contigs.RAST.CDS.314 and ERR1022327.contigs.RAST.CDS.309.
- Acetoacetyl-ACP + H+ + NADPH <=> (3R)-3-Hydroxyacyl-[acyl-carrier protein] + NADP+ in the cytosol. 3-oxoacyl-[acyl-carrier-protein] reductase (n-C4:0) (EC 1.1.1.100), encoded by ERR1022327.contigs.RAST.CDS.427 or ERR1022327.contigs.RAST.CDS.426 or ERR1022327.contigs.RAST.CDS.2390 or ERR1022327.contigs.RAST.CDS.313 or ERR1022327.contigs.RAST.CDS.196.
- (3R)-3-Hydroxyacyl-[acyl-carrier protein] => But-2-enoyl-[acyl-carrier protein] + H2O in the cytosol. 3-hydroxyacyl-[acyl-carrier-protein] dehydratase (n-C4:0) (EC 4.2.1.59), no gene assigned.
- But-2-enoyl-[acyl-carrier protein] + H+ + NADH => Butyryl-ACP (n-C4:0ACP) + NAD+ in the cytosol. enoyl-[acyl-carrier-protein] reductase (NADH) (n-C4:0) (EC 1.3.1.9), no gene assigned.
- Butyryl-ACP (n-C4:0ACP) + H+ + Malonyl-[acyl-carrier protein] => 3-Oxohexanoyl-[acyl-carrier protein] + acyl carrier protein + CO2 in the cytosol. 3-oxoacyl-[acyl-carrier-protein] synthase (n-C6:0) (EC 2.3.1.41), encoded by ERR1022327.contigs.RAST.CDS.309 and ERR1022327.contigs.RAST.CDS.314.
- 3-Oxohexanoyl-[acyl-carrier protein] + H+ + NADPH <=> (R)-3-Hydroxyhexanoyl-[acyl-carrier protein] + NADP+ in the cytosol. 3-oxoacyl-[acyl-carrier-protein] reductase (n-C6:0) (EC 1.1.1.100), encoded by ERR1022327.contigs.RAST.CDS.196 or ERR1022327.contigs.RAST.CDS.313 or ERR1022327.contigs.RAST.CDS.2390 or ERR1022327.contigs.RAST.CDS.426 or ERR1022327.contigs.RAST.CDS.427.
- (R)-3-Hydroxyhexanoyl-[acyl-carrier protein] => H2O + trans-Hex-2-enoyl-[acyl-carrier protein] in the cytosol. 3-hydroxyacyl-[acyl-carrier-protein] dehydratase (n-C6:0) (EC 4.2.1.59), no gene assigned.
- H+ + NADH + trans-Hex-2-enoyl-[acyl-carrier protein] => Hexanoyl-ACP (n-C6:0ACP) + NAD+ in the cytosol. enoyl-[acyl-carrier-protein] reductase (NADH) (n-C6:0) (EC 1.3.1.9), no gene assigned.
- H+ + Hexanoyl-ACP (n-C6:0ACP) + Malonyl-[acyl-carrier protein] => 3-Oxooctanoyl-[acyl-carrier protein] + acyl carrier protein + CO2 in the cytosol. 3-oxoacyl-[acyl-carrier-protein] synthase (n-C8:0) (EC 2.3.1.41), encoded by ERR1022327.contigs.RAST.CDS.309 and ERR1022327.contigs.RAST.CDS.314.
- 3-Oxooctanoyl-[acyl-carrier protein] + H+ + NADPH <=> (R)-3-Hydroxyoctanoyl-[acyl-carrier protein] + NADP+ in the cytosol. 3-oxoacyl-[acyl-carrier-protein] reductase (n-C8:0) (EC 1.1.1.100), encoded by ERR1022327.contigs.RAST.CDS.2390 or ERR1022327.contigs.RAST.CDS.426 or ERR1022327.contigs.RAST.CDS.427 or ERR1022327.contigs.RAST.CDS.196 or ERR1022327.contigs.RAST.CDS.313.
- (R)-3-Hydroxyoctanoyl-[acyl-carrier protein] => H2O + trans-Oct-2-enoyl-[acyl-carrier protein] in the cytosol. 3-hydroxyacyl-[acyl-carrier-protein] dehydratase (n-C8:0) (EC 4.2.1.59), no gene assigned.
- H+ + NADH + trans-Oct-2-enoyl-[acyl-carrier protein] => NAD+ + Octanoyl-ACP (n-C8:0ACP) in the cytosol. enoyl-[acyl-carrier-protein] reductase (NADH) (n-C8:0) (EC 1.3.1.9), no gene assigned.
- H+ + Malonyl-[acyl-carrier protein] + Octanoyl-ACP (n-C8:0ACP) => 3-Oxodecanoyl-[acyl-carrier protein] + acyl carrier protein + CO2 in the cytosol. 3-oxoacyl-[acyl-carrier-protein] synthase (n-C10:0) (EC 2.3.1.41), encoded by ERR1022327.contigs.RAST.CDS.314 and ERR1022327.contigs.RAST.CDS.309.
- 3-Oxodecanoyl-[acyl-carrier protein] + H+ + NADPH <=> (R)-3-Hydroxydecanoyl-[acyl-carrier protein] + NADP+ in the cytosol. 3-oxoacyl-[acyl-carrier-protein] reductase (n-C10:0) (EC 1.1.1.100), encoded by ERR1022327.contigs.RAST.CDS.2390 or ERR1022327.contigs.RAST.CDS.426 or ERR1022327.contigs.RAST.CDS.427 or ERR1022327.contigs.RAST.CDS.196 or ERR1022327.contigs.RAST.CDS.313.
- (R)-3-Hydroxydecanoyl-[acyl-carrier protein] => H2O + trans-Dec-2-enoyl-[acyl-carrier protein] in the cytosol. 3-hydroxyacyl-[acyl-carrier-protein] dehydratase (n-C10:0) (EC 4.2.1.59), no gene assigned.
- H+ + NADH + trans-Dec-2-enoyl-[acyl-carrier protein] => Decanoyl-ACP (n-C10:0ACP) + NAD+ in the cytosol. enoyl-[acyl-carrier-protein] reductase (NADH) (n-C10:0) (EC 1.3.1.9), no gene assigned.
- Decanoyl-ACP (n-C10:0ACP) + H+ + Malonyl-[acyl-carrier protein] => 3-Oxododecanoyl-[acyl-carrier protein] + acyl carrier protein + CO2 in the cytosol. 3-oxoacyl-[acyl-carrier-protein] synthase (n-C12:0) (EC 2.3.1.41), encoded by ERR1022327.contigs.RAST.CDS.309 and ERR1022327.contigs.RAST.CDS.314.
- 3-Oxododecanoyl-[acyl-carrier protein] + H+ + NADPH <=> (R)-3-Hydroxydodecanoyl-[acyl-carrier protein] + NADP+ in the cytosol. 3-oxoacyl-[acyl-carrier-protein] reductase (n-C12:0) (EC 1.1.1.100), encoded by ERR1022327.contigs.RAST.CDS.196 or ERR1022327.contigs.RAST.CDS.313 or ERR1022327.contigs.RAST.CDS.2390 or ERR1022327.contigs.RAST.CDS.427 or ERR1022327.contigs.RAST.CDS.426.
- (R)-3-Hydroxydodecanoyl-[acyl-carrier protein] => H2O + trans-Dodec-2-enoyl-[acyl-carrier protein] in the cytosol. 3-hydroxyacyl-[acyl-carrier-protein] dehydratase (n-C12:0) (EC 4.2.1.59), no gene assigned.
- H+ + NADH + trans-Dodec-2-enoyl-[acyl-carrier protein] => Dodecanoyl-ACP (n-C12:0ACP) + NAD+ in the cytosol. enoyl-[acyl-carrier-protein] reductase (NADH) (n-C12:0) (EC 1.3.1.9), no gene assigned.
- Dodecanoyl-ACP (n-C12:0ACP) + H+ + Malonyl-[acyl-carrier protein] => 3-Oxotetradecanoyl-[acyl-carrier protein] + acyl carrier protein + CO2 in the cytosol. 3-oxoacyl-[acyl-carrier-protein] synthase (n-C14:0) (EC 2.3.1.41), encoded by ERR1022327.contigs.RAST.CDS.314 and ERR1022327.contigs.RAST.CDS.309.
- 3-Oxotetradecanoyl-[acyl-carrier protein] + H+ + NADPH <=> (R)-3-Hydroxytetradecanoyl-[acyl-carrier protein] + NADP+ in the cytosol. 3-oxoacyl-[acyl-carrier-protein] reductase (n-C14:0) (EC 1.1.1.100), encoded by ERR1022327.contigs.RAST.CDS.2390 or ERR1022327.contigs.RAST.CDS.427 or ERR1022327.contigs.RAST.CDS.426 or ERR1022327.contigs.RAST.CDS.196 or ERR1022327.contigs.RAST.CDS.313.
- (R)-3-Hydroxytetradecanoyl-[acyl-carrier protein] => H2O + trans-Tetradec-2-enoyl-[acyl-carrier protein] in the cytosol. 3-hydroxyacyl-[acyl-carrier-protein] dehydratase (n-C14:0) (EC 4.2.1.59), no gene assigned.
- H+ + NADH + trans-Tetradec-2-enoyl-[acyl-carrier protein] => Myristoyl-ACP (n-C14:0ACP) + NAD+ in the cytosol. enoyl-[acyl-carrier-protein] reductase (NADH) (n-C14:0) (EC 1.3.1.9), no gene assigned.
- H+ + Malonyl-[acyl-carrier protein] + Myristoyl-ACP (n-C14:0ACP) => 3-Oxohexadecanoyl-[acyl-carrier protein] + acyl carrier protein + CO2 in the cytosol. 3-oxoacyl-[acyl-carrier-protein] synthase (n-C16:0) (EC 2.3.1.41), encoded by ERR1022327.contigs.RAST.CDS.314 and ERR1022327.contigs.RAST.CDS.309.
- 3-Oxohexadecanoyl-[acyl-carrier protein] + H+ + NADPH <=> R-3-hydroxypalmitoyl-[acyl-carrier protein] + NADP+ in the cytosol. 3-oxoacyl-[acyl-carrier-protein] reductase (n-C16:0) (EC 1.1.1.100), encoded by ERR1022327.contigs.RAST.CDS.427 or ERR1022327.contigs.RAST.CDS.426 or ERR1022327.contigs.RAST.CDS.2390 or ERR1022327.contigs.RAST.CDS.313 or ERR1022327.contigs.RAST.CDS.196.
- R-3-hydroxypalmitoyl-[acyl-carrier protein] => H2O + trans-Hexadec-2-enoyl-[acyl-carrier protein] in the cytosol. 3-hydroxyacyl-[acyl-carrier-protein] dehydratase (n-C16:0) (EC 4.2.1.59), no gene assigned.
- H+ + NADH + trans-Hexadec-2-enoyl-[acyl-carrier protein] => NAD+ + Palmitoyl-ACP (n-C16:0ACP) in the cytosol. enoyl-[acyl-carrier-protein] reductase (NADH) (n-C16:0) (EC 1.3.1.9), no gene assigned.
- H+ + Malonyl-[acyl-carrier protein] + Palmitoyl-ACP (n-C16:0ACP) => 3-Oxooctadecanoyl-[acyl-carrier protein] + acyl carrier protein + CO2 in the cytosol. 3-oxoacyl-[acyl-carrier-protein] synthase (n-C18:0) (EC 2.3.1.41), encoded by ERR1022327.contigs.RAST.CDS.309 and ERR1022327.contigs.RAST.CDS.314.
- 3-Oxooctadecanoyl-[acyl-carrier protein] + H+ + NADPH <=> (R)-3-Hydroxyoctadecanoyl-[acyl-carrier protein] + NADP+ in the cytosol. 3-oxoacyl-[acyl-carrier-protein] reductase (n-C18:0) (EC 1.1.1.100), encoded by ERR1022327.contigs.RAST.CDS.2390 or ERR1022327.contigs.RAST.CDS.426 or ERR1022327.contigs.RAST.CDS.427 or ERR1022327.contigs.RAST.CDS.196 or ERR1022327.contigs.RAST.CDS.313.
- (R)-3-Hydroxyoctadecanoyl-[acyl-carrier protein] => H2O + trans-octadec-2-enoyl-[acyl-carrier protein] in the cytosol. 3-hydroxyacyl-[acyl-carrier-protein] dehydratase (n-C18:0) (EC 4.2.1.59), no gene assigned.
- H+ + NADH + trans-octadec-2-enoyl-[acyl-carrier protein] => NAD+ + Octadecanoyl-ACP (n-C18:0ACP) in the cytosol. enoyl-[acyl-carrier-protein] reductase (NADH) (n-C18:0) (EC 1.3.1.9), no gene assigned.

Genes: ERR1022327.contigs.RAST.CDS.2390, ERR1022327.contigs.RAST.CDS.426, ERR1022327.contigs.RAST.CDS.427, ERR1022327.contigs.RAST.CDS.196, ERR1022327.contigs.RAST.CDS.313, ERR1022327.contigs.RAST.CDS.314, ERR1022327.contigs.RAST.CDS.309, ERR1022327.contigs.RAST.CDS.2556, ERR1022327.contigs.RAST.CDS.1852, ERR1022327.contigs.RAST.CDS.1040